# Alistipes sp. dk3624

Carbohydrate-active enzymes of this genome, by CAZy family (locus or protein name [GenBank protein]).
Taxonomy ID: 2662363
Lineage: cellular organisms; Bacteria; Pseudomonadati; FCB group; Bacteroidota/Chlorobiota group; Bacteroidota; Bacteroidia; Bacteroidales; Rikenellaceae; Alistipes; unclassified Alistipes
Glycoside Hydrolases (GH) in 87 proteins; GlycosylTransferases (GT) in 40 proteins; Polysaccharide Lyases (PL) in 1 proteins; Carbohydrate Esterases (CE) in 5 proteins; Carbohydrate-Binding Modules (CBM) in 18 proteins

GH2
  GFH31_05085 [QGA23264.1]
  GFH31_05335 [QGA23305.1]
  GFH31_11205 [QGA24357.1]
  GFH31_06065 (fragment) [QGA23434.1]
  GFH31_07480 (fragment) [QGA23685.1]
  GFH31_07115 [QGA23619.1]
  GFH31_07625 [QGA23712.1]
GH3
  GFH31_06185 [QGA23455.1]
  GFH31_04140 (BglX) [QGA23094.1]
  GFH31_02685 [QGA22838.1]
GH5
  GFH31_01435 [QGA22614.1]
GH20
  GFH31_08735 [QGA23908.1]
  GFH31_12440 [QGA24588.1]
  GFH31_11070 [QGA24333.1]
  GFH31_04035 [QGA23073.1]
GH23
  GFH31_05690 [QGA24715.1]
  GFH31_01520 [QGA22629.1]
GH23+CBM50
  GFH31_03165 [QGA22918.1]
GH24
  GFH31_01125 [QGA22555.1]
GH25
  GFH31_12000 [QGA24506.1]
GH29
  GFH31_08480 [QGA23861.1]
GH31
  GFH31_04125 [QGA23091.1]
GH32
  GFH31_11655 [QGA24442.1]
  GFH31_09300 [QGA24007.1]
GH33
  neuraminidase [QGA22782.1]
GH36
  GFH31_07755 [QGA23733.1]
  GFH31_10330 [QGA24197.1]
  GFH31_05310 [QGA23301.1]
  GFH31_05315 [QGA24711.1]
GH37
  GFH31_09080 [QGA23972.1]
GH42
  GFH31_10340 [QGA24199.1]
GH43
  GFH31_12580 [QGA24609.1]
  GFH31_05025 [QGA23252.1]
GH43+CBM6
  GFH31_12575 [QGA24608.1]
  GFH31_02915 [QGA22876.1]
GH43+CBM91
  GFH31_10465 [QGA24222.1]
GH57
  GFH31_07300 [QGA23654.1]
GH73+CBM50+CBM50
  GFH31_08365 [QGA23839.1]
GH78
  GFH31_11105 [QGA24339.1]
  GFH31_11100 [QGA24783.1]
  GFH31_02775 [QGA22854.1]
  GFH31_02355 [QGA22783.1]
  GFH31_05910 [QGA23405.1]
  GFH31_10790 [QGA24281.1]
  GFH31_05340 [QGA23306.1]
  GFH31_03210 [QGA22924.1]
  GFH31_03560 [QGA22985.1]
  GFH31_05455 [QGA23325.1]
  GFH31_12180 [QGA24541.1]
GH88
  GFH31_01460 [QGA22618.1]
GH92
  GFH31_00565 [QGA22452.1]
  GFH31_01570 [QGA22638.1]
GH95
  GFH31_02705 [QGA22841.1]
GH106
  GFH31_06635 (fragment) [QGA23530.1]
  GFH31_04180 [QGA23102.1]
  GFH31_11540 [QGA24420.1]
  GFH31_02680 [QGA22837.1]
  GFH31_08040 [QGA23785.1]
  GFH31_02335 [QGA22779.1]
  GFH31_10795 [QGA24282.1]
  GFH31_07870 [QGA23755.1]
GH108
  GFH31_06670 [QGA23536.1]
GH109
  GFH31_08715 [QGA23904.1]
GH133
  GFH31_07310 [QGA24738.1]
GH137
  GFH31_09920 [QGA24122.1]
GH144
  GFH31_06195 [QGA24726.1]
  GFH31_06180 [QGA23454.1]
GH154
  GFH31_11005 [QGA24321.1]
GH163
  GFH31_08640 [QGA23889.1]
GH171
  GFH31_01870 [QGA22692.1]
  GFH31_12435 [QGA24587.1]
GH172
  GFH31_01940 [QGA22705.1]
GH177
  GFH31_12505 [QGA24596.1]
  GFH31_08150 [QGA23801.1]
GHnc
  GFH31_04510 [QGA23158.1]
  GFH31_11065 [QGA24332.1]
  GFH31_06265 [QGA23470.1]
  GFH31_09225 [QGA23996.1]
  GFH31_02810 [QGA22857.1]
  GFH31_06235 [QGA23464.1]
GT2
  GFH31_08725 [QGA23906.1]
  GFH31_02040 [QGA22724.1]
  GFH31_10965 [QGA24314.1]
  GFH31_07615 [QGA23710.1]
  GFH31_09950 [QGA24128.1]
  GFH31_02125 [QGA22740.1]
  GFH31_10960 [QGA24313.1]
  GFH31_09980 [QGA24777.1]
  GFH31_01890 [QGA22696.1]
  GFH31_02035 [QGA22723.1]
  GFH31_02005 [QGA22717.1]
  GFH31_02025 [QGA22721.1]
  GFH31_09895 [QGA24118.1]
  GFH31_10990 [QGA24318.1]
  GFH31_10000 [QGA24136.1]
GT3+GT35
  GFH31_07315 (GlgP) [QGA23655.1]
GT4
  GFH31_07305 [QGA24737.1]
  GFH31_02010 [QGA22718.1]
  GFH31_10010 [QGA24138.1]
  GFH31_02370 [QGA22786.1]
  GFH31_09965 [QGA24131.1]
  GFH31_07640 [QGA24742.1]
  GFH31_01990 [QGA22714.1]
  GFH31_02360 [QGA22784.1]
GT5
  GFH31_05565 (fragment) [QGA23346.1]
GT9
  GFH31_08375 [QGA24759.1]
GT19
  GFH31_11620 (LpxB) [QGA24435.1]
GT28
  GFH31_08450 (MurG) [QGA23855.1]
GT30
  GFH31_06580 [QGA23522.1]
GT32
  GFH31_05280 [QGA23296.1]
GT51
  GFH31_07855 [QGA23752.1]
  GFH31_05930 (MtgA) [QGA23409.1]
GT119
  GFH31_07190 [QGA23633.1]
  GFH31_08445 [QGA23854.1]
GT122
  GFH31_10005 [QGA24137.1]
  GFH31_02375 [QGA22787.1]
  GFH31_09955 [QGA24129.1]
GTnc
  GFH31_07055 [QGA23608.1]
  GFH31_01985 [QGA22713.1]
PL35
  GFH31_01470 [QGA22620.1]
CE4
  GFH31_07745 [QGA23731.1]
CE7
  GFH31_01495 [QGA22625.1]
CE11
  GFH31_10445 [QGA24218.1]
CE20
  GFH31_04835 (fragment) [QGA23217.1]
  GFH31_10460 [QGA24221.1]
CBM48+GH13
  GFH31_01485 [QGA22623.1]
CBM50
  GFH31_08780 [QGA23917.1]
  GFH31_02185 [QGA22752.1]
CBM50+CBM50+CBM50
  GFH31_03080 [QGA22905.1]
CBM67+GH78
  GFH31_11555 [QGA24423.1]
  GFH31_08675 [QGA23896.1]
  GFH31_10415 [QGA24212.1]
  GFH31_02090 [QGA22734.1]
CBMnc
  GFH31_04795 [QGA23209.1]
  GFH31_08860 [QGA23932.1]
  GFH31_08890 [QGA23938.1]
CBMnc+GH78
  GFH31_04570 [QGA23168.1]
  GFH31_11460 [QGA24404.1]